# O-Antigen nucleotide sugar biosynthesis - Pseudolabrys taiwanensis
KEGG pathway ptaw00541
Organism: Pseudolabrys taiwanensis (Prokaryotes > Bacteria > Alphaproteobacteria > Pseudolabrys)
Projected from a reference pathway through KEGG orthologs, so not all of it need apply to this organism.
Class: Metabolism > Glycan biosynthesis and metabolism

[ADP-LDmanHep biosynthesis, sedoheptulose-7P => ADP-LDmanHep (module M00064, complete in this genome)]
1) Sedoheptulose 7-phosphate <=> D-glycero-beta-D-manno-Heptose 7-phosphate (R05645, EC 5.3.1.28). Catalysed by D-sedoheptulose 7-phosphate isomerase: DW352_12770, DW352_26530.
2) D-glycero-beta-D-manno-Heptose 7-phosphate => D-glycero-beta-D-manno-Heptose 1,7-bisphosphate. ATP + D-glycero-beta-D-manno-Heptose 7-phosphate <=> ADP + D-glycero-beta-D-manno-Heptose 1,7-bisphosphate (R05646, EC 2.7.1.167). Catalysed by D-beta-D-heptose 7-phosphate kinase / D-beta-D-heptose 1-phosphate adenosyltransferase: rfaE1 (DW352_26495).
3) D-glycero-beta-D-manno-Heptose 1,7-bisphosphate => D-glycero-beta-D-manno-Heptose 1-phosphate. D-glycero-beta-D-manno-Heptose 1,7-bisphosphate + H2O <=> D-glycero-beta-D-manno-Heptose 1-phosphate + Orthophosphate (R05647, EC 3.1.3.82). Catalysed by D-glycero-D-manno-heptose 1,7-bisphosphate phosphatase: DW352_12805, DW352_26535.
4) D-glycero-beta-D-manno-Heptose 1-phosphate => ADP-D-glycero-beta-D-manno-heptose. ATP + D-glycero-beta-D-manno-Heptose 1-phosphate <=> Diphosphate + ADP-D-glycero-beta-D-manno-heptose (R05644, EC 2.7.7.70). Catalysed by D-beta-D-heptose 7-phosphate kinase / D-beta-D-heptose 1-phosphate adenosyltransferase: rfaE1.
5) ADP-D-glycero-beta-D-manno-heptose <=> ADP-L-glycero-beta-D-manno-heptose (R05176, EC 5.1.3.20). Catalysed by ADP-L-glycero-D-manno-heptose 6-epimerase: rfaD (DW352_26490).

[GDP-L-Fuc biosynthesis, GDP-Man => GDP-L-Fuc (module M01016, complete in this genome)]
1) GDP-mannose => GDP-4-dehydro-6-deoxy-D-mannose. GDP-mannose <=> GDP-4-dehydro-6-deoxy-D-mannose + H2O (R00888, EC 4.2.1.47). Catalysed by GDPmannose 4,6-dehydratase: gmd (DW352_00190).
2) GDP-4-dehydro-6-deoxy-D-mannose => GDP-L-fucose. GDP-L-fucose + NADP+ <=> GDP-4-dehydro-6-deoxy-D-mannose + NADPH + H+ (R05692, EC 1.1.1.271). Catalysed by GDP-L-fucose synthase: DW352_12790.

[CMP-KDO biosynthesis, ribulose-5P => CMP-KDO (module M00063, partly present)]
1) D-Ribulose 5-phosphate <=> D-Arabinose 5-phosphate. D-Arabinose 5-phosphate <=> D-Ribulose 5-phosphate (R01530, EC 5.3.1.13). Catalysed by arabinose-5-phosphate isomerase: DW352_26480.
2) D-Arabinose 5-phosphate => 3-Deoxy-D-manno-octulosonate 8-phosphate. 3-Deoxy-D-manno-octulosonate 8-phosphate + Orthophosphate <=> Phosphoenolpyruvate + D-Arabinose 5-phosphate + H2O (R03254, EC 2.5.1.55). Catalysed by 2-dehydro-3-deoxyphosphooctonate aldolase (KDO 8-P synthase): DW352_04645.
3) 3-Deoxy-D-manno-octulosonate 8-phosphate => 3-Deoxy-D-manno-octulosonate. Reaction R03350. No gene is listed for this step.
4) 3-Deoxy-D-manno-octulosonate => CMP-3-deoxy-D-manno-octulosonate. CTP + 3-Deoxy-D-manno-octulosonate <=> Diphosphate + CMP-3-deoxy-D-manno-octulosonate (R03351, EC 2.7.7.38). Catalysed by 3-deoxy-manno-octulosonate cytidylyltransferase (CMP-KDO synthetase): DW352_15960.

[GDP-DDmanHep biosynthesis, sedoheptulose-7P => GDP-DDmanHep (module M01028, partly present)]
1) Sedoheptulose 7-phosphate <=> D-glycero-alpha-D-manno-Heptose 7-phosphate (R09769, EC 5.3.1.28). Catalysed by D-sedoheptulose 7-phosphate isomerase: DW352_12770, DW352_26530.
2) D-glycero-alpha-D-manno-Heptose 7-phosphate => D-glycero-alpha-D-manno-Heptose 1,7-bisphosphate. Reaction R09770. No gene is listed for this step.
3) D-glycero-alpha-D-manno-Heptose 1,7-bisphosphate => D-glycero-alpha-D-manno-Heptose 1-phosphate. D-glycero-alpha-D-manno-Heptose 1,7-bisphosphate + H2O <=> D-glycero-alpha-D-manno-Heptose 1-phosphate + Orthophosphate (R09771, EC 3.1.3.83). Catalysed by D-glycero-D-manno-heptose 1,7-bisphosphate phosphatase: DW352_12805, DW352_26535.
4) D-glycero-alpha-D-manno-Heptose 1-phosphate => GDP-D-glycero-alpha-D-manno-heptose. Reaction R09772. No gene is listed for this step.

[UDP-GalNAcA biosynthesis, UDP-GlcNAc => UDP-GalNAcA (module M01036, partly present)]
1) UDP-N-acetyl-alpha-D-glucosamine => UDP-N-acetyl-2-amino-2-deoxy-D-glucuronate. UDP-N-acetyl-alpha-D-glucosamine + 2 NAD+ + H2O <=> UDP-N-acetyl-2-amino-2-deoxy-D-glucuronate + 2 NADH + 2 H+ (R00421, EC 1.1.1.136). Catalysed by UDP-N-acetyl-D-glucosamine/UDP-N-acetyl-D-galactosamine dehydrogenase: DW352_00180.
2) UDP-N-acetyl-2-amino-2-deoxy-D-glucuronate <=> UDP-N-acetyl-D-galactosaminuronic acid. Reaction R08706. No gene is listed for this step.
3) From the substrate of step 1: UDP-N-acetyl-alpha-D-glucosamine => UDP-N-acetyl-D-galactosamine. Reaction R00418. No gene is listed for this step.
4) UDP-N-acetyl-D-galactosamine => UDP-N-acetyl-D-galactosaminuronic acid. UDP-N-acetyl-D-galactosamine + 2 NAD+ + H2O <=> UDP-N-acetyl-D-galactosaminuronic acid + 2 NADH + 2 H+ (R06894, EC 1.1.1.-). Catalysed by UDP-N-acetyl-D-glucosamine/UDP-N-acetyl-D-galactosamine dehydrogenase: DW352_00180.

[Further reactions]
  UDP-glucose => UDP-glucuronate. UDP-glucose + H2O + 2 NAD+ <=> UDP-glucuronate + 2 NADH + 2 H+ (R00286, EC 1.1.1.22). Catalysed by UDPglucose 6-dehydrogenase: DW352_00015, DW352_15990.
  UDP-2-acetamido-2-deoxy-alpha-D-ribo-hex-3-uluronate => UDP-2-acetamido-3-amino-2,3-dideoxy-alpha-D-glucuronate. UDP-2-acetamido-2-deoxy-alpha-D-ribo-hex-3-uluronate + L-Glutamate <=> UDP-2-acetamido-3-amino-2,3-dideoxy-alpha-D-glucuronate + 2-Oxoglutarate (R10141, EC 2.6.1.98). Catalysed by UDP-2-acetamido-2-deoxy-ribo-hexuluronate aminotransferase: DW352_00210.
  UDP-N-acetyl-alpha-D-glucosamine <=> UDP-N-acetyl-D-mannosamine (R00420, EC 5.1.3.14). Catalysed by UDP-N-acetylglucosamine 2-epimerase (non-hydrolysing): DW352_18430.
  D-Mannose 1-phosphate <=> GDP-mannose. GTP + D-Mannose 1-phosphate <=> Diphosphate + GDP-mannose (R00885, EC 2.7.7.13). Catalysed by mannose-1-phosphate guanylyltransferase / mannose-6-phosphate isomerase: DW352_00245, DW352_12130.
  D-Glucose 1-phosphate <=> UDP-glucose. UTP + D-Glucose 1-phosphate <=> Diphosphate + UDP-glucose (R00289, EC 2.7.7.9). Catalysed by UTP--glucose-1-phosphate uridylyltransferase: galU (DW352_22905).
  N-Acetyl-alpha-D-glucosamine 1-phosphate => UDP-N-acetyl-alpha-D-glucosamine. UTP + N-Acetyl-alpha-D-glucosamine 1-phosphate <=> Diphosphate + UDP-N-acetyl-alpha-D-glucosamine (R00416, EC 2.7.7.23). Catalysed by bifunctional UDP-N-acetylglucosamine pyrophosphorylase / glucosamine-1-phosphate N-acetyltransferase: DW352_05575.

[Modules complete in this genome]
  ADP-LDmanHep biosynthesis, sedoheptulose-7P => ADP-LDmanHep (M00064)
  GDP-L-Fuc biosynthesis, GDP-Man => GDP-L-Fuc (M01016)
